MapMan bin: Protein homeostasis > ubiquitin-proteasome system > N-degron pathways > Pro/N-degron pathway > GID ubiquitination complex > component GID8
Species: Solanum lycopersicum
Database: MapMan bin assignment (PLAZA 5.0)
Identifier: 19.2.1.3.1.8
Parent bin: Protein homeostasis > ubiquitin-proteasome system > N-degron pathways > Pro/N-degron pathway > GID ubiquitination complex

Genes assigned to this bin (2):
- LOC101262771 (protein GID8 homolog)
- LOC101263084 (protein GID8 homolog)
